# Carbon fixation pathways in prokaryotes - Halanaeroarchaeum sulfurireducens HSR2
KEGG pathway hsu00720
Organism: Halanaeroarchaeum sulfurireducens HSR2 (Prokaryotes > Archaea > Methanobacteriota > Halanaeroarchaeum)
The steps and any description are KEGG's general ones. This genome's genes are matched to them by orthology.
Class: Metabolism > Energy metabolism

Reductive citrate cycle (Arnon-Buchanan cycle) (module M00173, partly present):
Step 1: Acetyl-CoA => Pyruvate. 2 Reduced ferredoxin + Acetyl-CoA + CO2 + 2 H+ <=> 2 Oxidized ferredoxin + Pyruvate + CoA (R01196, EC 1.2.7.1, 1.2.7.11). Catalysed by pyruvate ferredoxin oxidoreductase alpha subunit: porA1 (HLASF_0493), korA (HLASF_1469); pyruvate ferredoxin oxidoreductase beta subunit: porB1 (HLASF_0492), korB (HLASF_1470); pyruvate ferredoxin oxidoreductase delta subunit: porD (HLASF_0494); pyruvate ferredoxin oxidoreductase gamma subunit: porG (HLASF_0495); 2-oxoglutarate/2-oxoacid ferredoxin oxidoreductase subunit alpha: porA2 (HLASF_0748); 2-oxoglutarate/2-oxoacid ferredoxin oxidoreductase subunit beta: porB2 (HLASF_0747).
Step 2: Pyruvate => Phosphoenolpyruvate. ATP + Pyruvate + H2O <=> AMP + Phosphoenolpyruvate + Orthophosphate (R00199, EC 2.7.9.2). Catalysed by pyruvate, water dikinase: ppsA (HLASF_0643).
Step 3: Phosphoenolpyruvate => Oxaloacetate. Reaction R00345. No gene is listed for this step.
Step 4: Oxaloacetate => (S)-Malate. (S)-Malate + NAD+ <=> Oxaloacetate + NADH + H+ (R00342, EC 1.1.1.37). Catalysed by malate dehydrogenase: mdhA (HLASF_0041).
Step 5: (S)-Malate <=> Fumarate. (S)-Malate <=> Fumarate + H2O (R01082, EC 4.2.1.2). Catalysed by fumarate hydratase, class II: fumC (HLASF_1088).
Step 6: Fumarate <=> Succinate. Quinone + Succinate <=> Hydroquinone + Fumarate (R02164, EC 1.3.5.1). Catalysed by succinate dehydrogenase flavoprotein subunit: sdhA (HLASF_1579); succinate dehydrogenase iron-sulfur subunit: sdhB (HLASF_1578); succinate dehydrogenase cytochrome b subunit: sdhC (HLASF_1576); succinate dehydrogenase membrane anchor subunit: sdhD (HLASF_1577).
Step 7: Succinate => Succinyl-CoA. ATP + Succinate + CoA <=> ADP + Orthophosphate + Succinyl-CoA (R00405, EC 6.2.1.5). Catalysed by succinyl-CoA synthetase alpha subunit: sucD (HLASF_1700); succinyl-CoA synthetase beta subunit: sucC (HLASF_1699).
Step 8: Succinyl-CoA => 2-Oxoglutarate. 2 Reduced ferredoxin + Succinyl-CoA + CO2 + 2 H+ <=> 2 Oxidized ferredoxin + 2-Oxoglutarate + CoA (R01197, EC 1.2.7.11, 1.2.7.3). Catalysed by 2-oxoglutarate/2-oxoacid ferredoxin oxidoreductase subunit alpha: porA2; 2-oxoglutarate/2-oxoacid ferredoxin oxidoreductase subunit beta: porB2.
Step 9: 2-Oxoglutarate => Isocitrate. Isocitrate + NADP+ <=> 2-Oxoglutarate + CO2 + NADPH + H+ (R00267, EC 1.1.1.42). Catalysed by isocitrate dehydrogenase: icd (HLASF_1921).
Step 10: Isocitrate => cis-Aconitate. Isocitrate <=> cis-Aconitate + H2O (R01900, EC 4.2.1.3). Catalysed by aconitate hydratase: acnA (HLASF_0248).
Step 11: cis-Aconitate => Citrate. Citrate <=> cis-Aconitate + H2O (R01325, EC 4.2.1.3). Catalysed by aconitate hydratase: acnA.
Step 12: Citrate => (3S)-Citryl-CoA. Reaction R01322. No gene is listed for this step.
Step 13: (3S)-Citryl-CoA => Oxaloacetate + Acetyl-CoA. Reaction R00354. No gene is listed for this step.

Further reactions:
- Acetoacetyl-CoA => Acetyl-CoA. 2 Acetyl-CoA <=> CoA + Acetoacetyl-CoA (R00238, EC 2.3.1.9). Catalysed by acetyl-CoA C-acetyltransferase: acaB (HLASF_1338).
- Formate + Tetrahydrofolate => 10-Formyltetrahydrofolate. Tetrahydrofolate + Formate + ATP <=> ADP + Orthophosphate + 10-Formyltetrahydrofolate (R00943, EC 6.3.4.3). Catalysed by formate--tetrahydrofolate ligase: HLASF_2049.
- 10-Formyltetrahydrofolate => 5,10-Methenyltetrahydrofolate. 5,10-Methenyltetrahydrofolate + H2O <=> 10-Formyltetrahydrofolate + H+ (R01655, EC 3.5.4.9). Catalysed by methylenetetrahydrofolate dehydrogenase (NADP+) / methenyltetrahydrofolate cyclohydrolase: folD (HLASF_1392).
- 5,10-Methenyltetrahydrofolate => 5,10-Methylenetetrahydrofolate. 5,10-Methylenetetrahydrofolate + NADP+ <=> 5,10-Methenyltetrahydrofolate + NADPH (R01220, EC 1.5.1.5). Catalysed by methylenetetrahydrofolate dehydrogenase (NADP+) / methenyltetrahydrofolate cyclohydrolase: folD.
- Acetate => Acetyl-CoA. ATP + Acetate + CoA <=> AMP + Diphosphate + Acetyl-CoA (R00235, EC 6.2.1.1). Catalysed by acetyl-CoA synthetase: acs1 (HLASF_0398), acs2 (HLASF_0400).
